# DNA damage response > nucleotide excision repair (NER)

Organism: Tripterygium wilfordii
Source: MapMan bin assignment (PLAZA 5.0)

DNA damage response > nucleotide excision repair (NER) > global genome nucleotide excision repair (GG-NER) (5):
TWI73G0261, TWI74G0084, TWI53G2003, TWI09G1594, TWI75G0327

DNA damage response > nucleotide excision repair (NER) > transcription-coupled nucleotide excision repair (TC-NER) (8):
TWI12G0577, TWI38G2353, TWI53G0961, TWI56G0429, TWI59G0942, TWI74G0232, TWI77G0500, TWI79G0935

DNA damage response > nucleotide excision repair (NER) > multi-functional TFIIh complex (16):
- TWI15G1061
- TWI15G1070
- TWI15G1203
- TWI18G0619
- TWI23G0485
- TWI23G0758
- TWI34G1522
- TWI38G1357
- TWI39G0794
- TWI60G0025
- TWI60G0887
- TWI63G0575
- TWI75G0111
- TWI77G0094
- TWI79G0333
- TWI81G0502

DNA damage response > nucleotide excision repair (NER) > XPF-ERCC1 DNA repair endonuclease complex (2):
- TWI56G0624
- TWI81G0509

DNA damage response > nucleotide excision repair (NER) > DNA repair endonuclease (XPG) (1):
- TWI56G1339

Identifier: 14.6
Parent bin: DNA damage response
Child terms with annotated genes: DNA damage response > nucleotide excision repair (NER) > global genome nucleotide excision repair (GG-NER) (5); DNA damage response > nucleotide excision repair (NER) > transcription-coupled nucleotide excision repair (TC-NER) (8); DNA damage response > nucleotide excision repair (NER) > multi-functional TFIIh complex (16); DNA damage response > nucleotide excision repair (NER) > XPF-ERCC1 DNA repair endonuclease complex (2); DNA damage response > nucleotide excision repair (NER) > DNA repair endonuclease (XPG) (1)
